MapMan bin: Chromatin organisation > organelle machinery
Species: Zoysia japonica ssp. nagirizaki
Database: MapMan bin assignment (PLAZA 5.0)
Identifier: 12.6
Parent bin: Chromatin organisation
Child terms with annotated genes: Chromatin organisation > organelle machinery > SWI-B chromatin-remodeling complexes (4); Chromatin organisation > organelle machinery > plastid nucleoid-associated activities (1)

Chromatin organisation > organelle machinery > SWI-B chromatin-remodeling complexes (4):
- Zjn_sc00013.1.g04980.1.sm.mkhc
- Zjn_sc00037.1.g05330.1.am.mkhc
- Zjn_sc00045.1.g04740.1.am.mk
- Zjn_sc00113.1.g00170.1.am.mkhc

Chromatin organisation > organelle machinery > plastid nucleoid-associated activities (1):
Zjn_sc00219.1.g00030.1.sm.mkhc
